Organism: Heligmosomoides polygyrus. Proteins placed by automatic annotation (unreviewed entries).

Member: cytochrome-c oxidase (EC 7.1.1.9). Genes: COI (A0A096ZX64), A0A183F415, A0A183F7S0, A0A183GVK3
  4 Fe(II)-[cytochrome c] + O2 + 8 H(+)(in) = 4 Fe(III)-[cytochrome c] + 2 H2O + 4 H(+)(out) [RHEA:11436]
Other members. Genes: A0A183F4B3, A0A183F9L3, A0A183G1A5, A0A183G1A6, A0A183G1A7, A0A183GB10

Pathway: oxidative phosphorylation (energy metabolism) in Heligmosomoides polygyrus.
